Organism: Aspergillus parasiticus. Proteins placed by automatic annotation (unreviewed entries).

Member: glutamate synthase (NADH) (EC 1.4.1.14). Genes: BDV34DRAFT_82806 (A0A5N6DN12)
  2 L-glutamate + NAD(+) = L-glutamine + 2-oxoglutarate + NADH + H(+) [RHEA:13753]

Pathway: nitrogen metabolism (energy metabolism) in Aspergillus parasiticus.
